Lipid metabolism > fatty acid biosynthesis > citrate shuttle > MPC pyruvate carrier complex
Brassica napus, MapMan bin assignment (PLAZA 5.0)

Identifier: 5.1.1.5
Parent bin: Lipid metabolism > fatty acid biosynthesis > citrate shuttle
Child terms with annotated genes: Lipid metabolism > fatty acid biosynthesis > citrate shuttle > MPC pyruvate carrier complex > component MPC1 (4); Lipid metabolism > fatty acid biosynthesis > citrate shuttle > MPC pyruvate carrier complex > component MPC2 (8)

Lipid metabolism > fatty acid biosynthesis > citrate shuttle > MPC pyruvate carrier complex > component MPC1 (4):
- A02p06030
- A03p09810
- BNapus_Darmor_BZH_scaffold_38p01810
- C03p11390

Lipid metabolism > fatty acid biosynthesis > citrate shuttle > MPC pyruvate carrier complex > component MPC2 (8):
- C01p16550
- A01p13660
- C07p51780
- A09p26630
- A03p53450
- C09p33760
- C09p33780
- A01p13670
